EIF4EBP1: predicted functional interactions
Reactome functional interaction network. Organism: Homo sapiens.

EIF4EBP1 has a predicted functional interaction (classifier score) with AGO2 (0.93), AKT2 (0.90), EIF4E1B (0.91), EIF4E2 (0.93), EIF4EBP2 (0.91).